CERS4
Organism: Homo sapiens
Evidence: text mining, prediction, high-throughput screens or automatic expansion of pathway diagrams; not curated as such by hand
Identifier: Q9HA82
Protein name: Ceramide synthase 4

Text-mined or predicted regulation:
1. Transcription factors without a cited paper, each regulates transcription of CERS4: BCL6, BHLHE40, HHEX, HNF4G, PAX5, RELB, SP4, THAP1, ZBTB7A, ZEB2, ZNF207, ZNF384 [ReMap, DoRothEA confidence D]; CEBPA, CTCF, E2F1, EGR1, ETS1, FOS, FOXA1, HNF4A, MITF, STAT1, TFAP2C, ZNF263 [PAZAR, DoRothEA confidence D]; EP300 [ENCODE-distal]; GATA3 [JASPAR, PAZAR, DoRothEA confidence C]